Methanofuran biosynthesis in Methanocaldococcus infernus ME

Class: Cofactor biosynthesis. Proteins placed by automatic annotation (unreviewed entries).

Member: tyrosine decarboxylase (EC 4.1.1.25); aspartate 1-decarboxylase (EC 4.1.1.11). Genes: mfnA (Metin_0053, D5VUB3)
  L-tyrosine + H(+) = tyramine + CO2 [RHEA:14345]
  L-aspartate + H(+) = beta-alanine + CO2 [RHEA:19497]
Member: (5-formylfuran-3-yl)methyl phosphate synthase (EC 4.2.3.153). Genes: mfnB (Metin_0768, D5VS81)
  2 D-glyceraldehyde 3-phosphate = 4-(hydroxymethyl)-2-furancarboxaldehyde phosphate + phosphate + 2 H2O [RHEA:43536]
